phaeogem Laminaria digitata MALE: Reactions with no subsystem (part 7 of 26)
Organism: Laminaria digitata
1494 reactions and 8604 genes.

reaction | equation | compartment | EC | gene rule | PMID
endo-xyloglucan transferase | a donor xyloglucan + an acceptor xyloglucan <-> a donor Xyloglucan with cleaved xyloglucanyl segment + an acceptor xyloglucan with xyloglucanyl segment | cytosol | - | (L_digitata_M_contig39449_1_1) or (L_digitata_M_contig85588_1_1) or (L_digitata_M_contig62571_1_1 and L_digitata_M_contig85588_1_1 and L_digitata_M_contig39449_1_1) or (L_digitata_M_contig62571_1_1) | -
Skp1-HyPro GlcNAc-transferase | UDP-N-acetyl-α-D-glucosamine + a [protein]-trans-4-hydroxy-L-proline -> a protein-O-(N-acetyl-D-glucosaminyl)-trans-4-hydroxy-L-proline + UDP + H+ | cytosol | - | (L_digitata_M_contig35422_2_1) or (L_digitata_M_contig3563_3_2) or (L_digitata_M_contig35422_2_1 and L_digitata_M_contig71254_2_1 and L_digitata_M_contig68099_2_1 and L_digitata_M_contig56485_1_1) or (L_digitata_M_contig71254_2_1 and L_digitata_M_contig68099_2_1 and L_digitata_M_contig56485_1_1) or (L_digitata_M_contig56485_1_1) or (L_digitata_M_contig65929_1_1 and L_digitata_M_contig48114_4_1) or (L_digitata_M_contig25640_1_1) | -
N-acetyl-beta-glucosaminyl-glycoprotein 4-beta-N-acetylgalactosaminyltransferase | UDP-N-acetyl-α-D-galactosamine + an N-acetyl-β-D-glucosaminyl-R <-> N-acetyl-β-D-galactosaminyl-(1->4)-N-acetyl-β-D-glucosaminyl-[protein] + H+ + UDP | cytosol | - | (L_digitata_M_contig3649_1_4) or (L_digitata_M_contig137620_1_1) | -
2-hydroxyacylsphingosine 1-beta-galactosyltransferase | UDP-α-D-galactose + a 2-(2-hydroxyacyl)sphingosine -> a 1-(β-D-galactosyl)-2-(2-hydroxyacyl)sphingosine + H+ + UDP | cytosol | - | (L_digitata_M_contig51926_1_1) or (L_digitata_M_contig144_3_4) | -
protein N-acetylglucosaminyltransferase | UDP-N-acetyl-α-D-glucosamine + a [protein]-L-asparagine <-> a [protein]-N4-(N-acetyl-β-D-glucosaminyl)-L-asparagine + UDP + H+ | cytosol | - | (L_digitata_M_contig33685_1_1) or (L_digitata_M_contig5996_3_1) or (L_digitata_M_contig998_1_1) or (L_digitata_M_contig27665_1_1) or (L_digitata_M_contig17023_2_1) or (L_digitata_M_contig817_2_1) or (L_digitata_M_contig1962_3_1) or (L_digitata_M_contig16404_1_2) or (L_digitata_M_contig6836_1_1) or (L_digitata_M_contig18300_1_1) or (L_digitata_M_contig20181_3_1) | -
Jack-bean glycopeptidase | a [protein]-N4-(N-acetyl-β-D-glucosaminyl)-L-asparagine + H2O -> N-acetyl-β-glucosaminylamine + a [protein]-L-aspartate + H+ | cytosol | - | (L_digitata_M_contig287_2_3) or (L_digitata_M_contig48951_1_1 and L_digitata_M_contig39648_1_2 and L_digitata_M_contig27485_2_1) or (L_digitata_M_contig48951_1_1 and L_digitata_M_contig39648_1_2) or (L_digitata_M_contig4615_1_1) or (L_digitata_M_contig39648_1_2) or (L_digitata_M_contig16109_1_1) or (L_digitata_M_contig48951_1_1) or (L_digitata_M_contig18065_1_1) or (L_digitata_M_contig40755_2_1) | -
ATP:deoxynucleoside 5'-phosphotransferase | a 2'-deoxyribonucleoside + ATP -> a 2'-deoxyribonucleoside 5'-monophosphate + ADP + H+ | cytosol | - | L_digitata_M_contig118579_1_1 | -
ATP:N-acetyl-D-galactosamine 1-phosphotransferase | ATP + N-acetyl-D-galactosamine -> N-acetyl-α-D-galactosamine 1-phosphate + ADP + H+ | cytosol | - | (L_digitata_M_contig36864_1_1) or (L_digitata_M_contig153294_1_1) | -
2.7.11.10-RXN | ATP + an IκB protein <-> ADP + a phosphorylated IκB protein | cytosol | - | (L_digitata_M_contig15671_6_1 and L_digitata_M_contig22867_1_2) or (L_digitata_M_contig43174_1_1) or (L_digitata_M_contig17987_1_1) or (L_digitata_M_contig876_1_1 and L_digitata_M_contig4937_1_2 and L_digitata_M_contig5141_1_1) or (L_digitata_M_contig8485_2_1) or (L_digitata_M_contig19879_1_1) or (L_digitata_M_contig20027_1_1) or (L_digitata_M_contig19879_2_1 and L_digitata_M_contig19879_1_1) or (L_digitata_M_contig109846_1_1) or (L_digitata_M_contig5141_1_1) or (L_digitata_M_contig876_1_1 and L_digitata_M_contig4937_1_2) or (L_digitata_M_contig5947_4_1) or (L_digitata_M_contig32421_1_1) or (L_digitata_M_contig4229_6_1) or (L_digitata_M_contig2115_3_1) or (L_digitata_M_contig104906_2_1) or (L_digitata_M_contig20403_1_1) or (L_digitata_M_contig4405_1_1) or (L_digitata_M_contig25222_4_1) | -
ATP:rhodopsin phosphotransferase | a rhodopsin + ATP <-> a phosphorhodopsin + ADP | cytosol | - | L_digitata_M_contig15872_1_1 | -
ADRBK1 | ATP + a β-adrenergic receptor <-> ADP + a phosphorylated β-adrenergic receptor | cytosol | - | (L_digitata_M_contig49014_1_1) or (L_digitata_M_contig15872_1_1) or (L_digitata_M_contig6901_1_1 and L_digitata_M_contig12311_2_1) or (L_digitata_M_contig12311_2_1) or (L_digitata_M_contig6901_1_1) or (L_digitata_M_contig137429_1_1) | -
G protein-coupled receptor kinase | ATP + a G protein-coupled receptor <-> ADP + a phosphorylated G protein-coupled receptor | cytosol | - | (L_digitata_M_contig15872_1_1) or (L_digitata_M_contig29559_1_1) or (L_digitata_M_contig76026_1_1) or (L_digitata_M_contig107763_1_1) or (L_digitata_M_contig51688_2_1 and L_digitata_M_contig19411_1_1) or (L_digitata_M_contig29559_1_1 and L_digitata_M_contig29464_2_1) or (L_digitata_M_contig86074_1_1) or (L_digitata_M_contig19411_1_1) or (L_digitata_M_contig29464_2_1) or (L_digitata_M_contig126032_1_1 and L_digitata_M_contig58100_1_1) or (L_digitata_M_contig49014_1_1) | -
ATP:myosin-light-chain O-phosphotransferase | ATP + a [myosin light-chain] L-serine <-> a [myosin light-chain] L-serine phosphate + ADP + H+ | cytosol | - | (L_digitata_M_contig20422_1_1) or (L_digitata_M_contig42926_2_1) or (L_digitata_M_contig134432_1_1 and L_digitata_M_contig8930_1_1 and L_digitata_M_contig113637_1_1 and L_digitata_M_contig40937_1_1 and L_digitata_M_contig138_1_2 and L_digitata_M_contig3640_1_1) or (L_digitata_M_contig136623_1_1) or (L_digitata_M_contig2185_2_4) or (L_digitata_M_contig42500_1_1) or (L_digitata_M_contig18268_1_4) or (L_digitata_M_contig34744_2_1) or (L_digitata_M_contig25062_1_1) | -
ATP:phosphorylase-b phosphotransferase | a phosphorylase b + 2 ATP <-> a phosphorylase a + 2 ADP | cytosol | - | (L_digitata_M_contig3599_1_1) or (L_digitata_M_contig14768_2_1) or (L_digitata_M_contig40527_3_1) or (L_digitata_M_contig116419_1_1) or (L_digitata_M_contig14768_2_1 and L_digitata_M_contig116419_1_1) | -
ATP:[elongation factor 2] phosphotransferase | ATP + elongation factor 2 <-> ADP + phosphorylated elongation-factor 2 | cytosol | - | (L_digitata_M_contig64178_1_1) or (L_digitata_M_contig4474_1_3) or (L_digitata_M_contig4474_1_3 and L_digitata_M_contig37143_1_1 and L_digitata_M_contig37143_2_1) or (L_digitata_M_contig4474_4_1) or (L_digitata_M_contig37143_1_1) or (L_digitata_M_contig8485_2_1 and L_digitata_M_contig20027_1_1) or (L_digitata_M_contig10864_1_1) or (L_digitata_M_contig4474_1_3 and L_digitata_M_contig37143_1_1) or (L_digitata_M_contig903_3_3) or (L_digitata_M_contig4474_5_1) | -
2.7.11.13-RXN | ATP + a protein containing an (L-serine/L-threonine)-L-proline motif -> ADP + a protein containing a phosphorylated (L-serine/L-threonine)-L-proline motif + H+ | cytosol | - | (L_digitata_M_contig45839_1_1) or (L_digitata_M_contig31998_1_1) or (L_digitata_M_contig569_3_2) or (L_digitata_M_contig98122_1_1) or (L_digitata_M_contig5412_1_1 and L_digitata_M_contig4515_2_1) or (L_digitata_M_contig11840_1_1) or (L_digitata_M_contig23013_3_1) or (L_digitata_M_contig34808_1_1) or (L_digitata_M_contig10224_1_1) or (L_digitata_M_contig17467_1_1) or (L_digitata_M_contig10550_1_1 and L_digitata_M_contig30781_1_1) or (L_digitata_M_contig55818_2_1 and L_digitata_M_contig54954_1_1 and L_digitata_M_contig52882_1_1) or (L_digitata_M_contig4034_2_1) or (L_digitata_M_contig8882_4_1) or (L_digitata_M_contig566_9_1) or (L_digitata_M_contig41641_2_1 and L_digitata_M_contig47829_1_1) or (L_digitata_M_contig6726_3_1) or (L_digitata_M_contig35749_1_1) or (L_digitata_M_contig66496_2_1) or (L_digitata_M_contig13520_1_1) or (L_digitata_M_contig5999_1_1) or (L_digitata_M_contig17987_1_1) or (L_digitata_M_contig43174_1_1) or (L_digitata_M_contig30731_1_1) or (L_digitata_M_contig15671_6_1 and L_digitata_M_contig22867_1_2) or (L_digitata_M_contig35549_1_1) or (L_digitata_M_contig11840_1_1 and L_digitata_M_contig10224_1_1 and L_digitata_M_contig17467_1_1) or (L_digitata_M_contig31998_1_1 and L_digitata_M_contig56578_1_1) or (L_digitata_M_contig7216_2_1) or (L_digitata_M_contig34816_1_1) or (L_digitata_M_contig98122_1_1 and L_digitata_M_contig25458_1_1) or (L_digitata_M_contig41641_2_1 and L_digitata_M_contig47829_1_1 and L_digitata_M_contig34808_1_1) or (L_digitata_M_contig8014_6_1 and L_digitata_M_contig78308_1_1 and L_digitata_M_contig25991_2_1) or (L_digitata_M_contig9682_1_1 and L_digitata_M_contig566_9_1 and L_digitata_M_contig47571_1_1 and L_digitata_M_contig13520_1_1 and L_digitata_M_contig116736_1_1 and L_digitata_M_contig45839_1_1) or (L_digitata_M_contig41641_2_1) or (L_digitata_M_contig8485_2_1) or (L_digitata_M_contig20027_1_1) or (L_digitata_M_contig19879_1_1) or (L_digitata_M_contig47571_1_1) or (L_digitata_M_contig19879_2_1 and L_digitata_M_contig19879_1_1) or (L_digitata_M_contig116736_1_1) or (L_digitata_M_contig109846_1_1) or (L_digitata_M_contig13158_1_1) or (L_digitata_M_contig14987_1_1) or (L_digitata_M_contig5947_4_1) or (L_digitata_M_contig32421_1_1) or (L_digitata_M_contig9911_5_1) or (L_digitata_M_contig62491_1_1) or (L_digitata_M_contig81418_1_1) or (L_digitata_M_contig103141_1_1) or (L_digitata_M_contig119431_1_1) or (L_digitata_M_contig104906_2_1) or (L_digitata_M_contig20403_1_1) or (L_digitata_M_contig25458_2_1) or (L_digitata_M_contig25222_4_1) | -
2.7.11.25-RXN | ATP + a [MAP kinase kinase]-(L-serine/L-threonine) -> ADP + a [MAP kinase kinase] (L-serine/L-threonine) phosphate + H+ | cytosol | - | (L_digitata_M_contig2105_1_1) or (L_digitata_M_contig9198_1_1) or (L_digitata_M_contig51435_1_1 and L_digitata_M_contig21309_1_1) or (L_digitata_M_contig40778_1_1) or (L_digitata_M_contig11147_1_1) or (L_digitata_M_contig5421_3_1) or (L_digitata_M_contig15530_1_1) or (L_digitata_M_contig97714_1_1) or (L_digitata_M_contig113852_1_1) or (L_digitata_M_contig72321_1_1) or (L_digitata_M_contig702_9_2) or (L_digitata_M_contig66111_1_1 and L_digitata_M_contig49684_1_1) or (L_digitata_M_contig64397_1_1) or (L_digitata_M_contig31144_1_1) or (L_digitata_M_contig31144_1_1 and L_digitata_M_contig55383_1_1) or (L_digitata_M_contig33366_2_1) or (L_digitata_M_contig13713_1_1) or (L_digitata_M_contig6726_3_1) or (L_digitata_M_contig66111_1_1) or (L_digitata_M_contig124215_1_1) or (L_digitata_M_contig11053_2_1) or (L_digitata_M_contig51435_1_1) or (L_digitata_M_contig89320_1_1 and L_digitata_M_contig143948_1_1 and L_digitata_M_contig70924_1_1 and L_digitata_M_contig140544_1_1 and L_digitata_M_contig53138_2_1) or (L_digitata_M_contig14559_1_1) or (L_digitata_M_contig17987_1_1) or (L_digitata_M_contig47128_2_1) or (L_digitata_M_contig1661_1_1 and L_digitata_M_contig13606_2_1) or (L_digitata_M_contig40778_1_1 and L_digitata_M_contig4332_2_1) or (L_digitata_M_contig43174_1_1) or (L_digitata_M_contig778_2_1 and L_digitata_M_contig27396_1_1 and L_digitata_M_contig17158_1_1 and L_digitata_M_contig1815_1_1 and L_digitata_M_contig29_1_1 and L_digitata_M_contig22047_1_1 and L_digitata_M_contig13308_1_1 and L_digitata_M_contig5132_1_1 and L_digitata_M_contig14978_1_1 and L_digitata_M_contig9179_1_1 and L_digitata_M_contig9620_1_1 and L_digitata_M_contig11_1_1 and L_digitata_M_contig4732_1_1 and L_digitata_M_contig78_1_1 and L_digitata_M_contig1810_1_1) or (L_digitata_M_contig37221_1_1) or (L_digitata_M_contig15671_6_1 and L_digitata_M_contig22867_1_2) or (L_digitata_M_contig8485_2_1) or (L_digitata_M_contig20027_1_1) or (L_digitata_M_contig19879_1_1) or (L_digitata_M_contig58385_1_1) or (L_digitata_M_contig58385_1_1 and L_digitata_M_contig14559_1_1 and L_digitata_M_contig8547_2_1) or (L_digitata_M_contig109846_1_1) or (L_digitata_M_contig49684_1_1) or (L_digitata_M_contig55383_1_1) or (L_digitata_M_contig19879_2_1 and L_digitata_M_contig19879_1_1) or (L_digitata_M_contig58385_1_1 and L_digitata_M_contig14559_1_1) or (L_digitata_M_contig10392_1_1) or (L_digitata_M_contig57978_1_1 and L_digitata_M_contig41968_1_1 and L_digitata_M_contig7914_4_1 and L_digitata_M_contig47128_2_1) or (L_digitata_M_contig12463_1_1) or (L_digitata_M_contig8547_2_1) or (L_digitata_M_contig5947_4_1) or (L_digitata_M_contig32421_1_1) or (L_digitata_M_contig55114_1_1) or (L_digitata_M_contig4332_3_1) or (L_digitata_M_contig34_1_1) or (L_digitata_M_contig119097_1_1) or (L_digitata_M_contig104906_2_1) or (L_digitata_M_contig109695_1_1) or (L_digitata_M_contig20403_1_1) or (L_digitata_M_contig25222_4_1) or (L_digitata_M_contig45812_1_1) | -
transmembrane receptor protein serine/threonine kinase | ATP + a [receptor protein] Ser/Thr -> ADP + a [receptor protein] (L-serine/L-threonine) phosphate + H+ | cytosol | - | (L_digitata_M_contig852_4_1) or (L_digitata_M_contig328_11_1) or (L_digitata_M_contig6726_3_1) or (L_digitata_M_contig37221_1_1) or (L_digitata_M_contig23134_1_1) or (L_digitata_M_contig13476_2_1) or (L_digitata_M_contig39077_1_1) or (L_digitata_M_contig16662_1_1) or (L_digitata_M_contig17987_1_1) or (L_digitata_M_contig15671_6_1 and L_digitata_M_contig22867_1_2) or (L_digitata_M_contig43174_1_1) or (L_digitata_M_contig20027_1_1) or (L_digitata_M_contig8485_2_1) or (L_digitata_M_contig19879_1_1) or (L_digitata_M_contig109846_1_1) or (L_digitata_M_contig19879_2_1 and L_digitata_M_contig19879_1_1) or (L_digitata_M_contig5947_4_1) or (L_digitata_M_contig32421_1_1) or (L_digitata_M_contig50834_1_1) or (L_digitata_M_contig124215_1_1) or (L_digitata_M_contig16357_2_1 and L_digitata_M_contig11593_1_1) or (L_digitata_M_contig17438_2_1) or (L_digitata_M_contig104906_2_1) or (L_digitata_M_contig20403_1_1) or (L_digitata_M_contig46588_1_3) or (L_digitata_M_contig25222_4_1) | -
ATP:[3-methyl-2-oxobutanoate dehydrogenase (acetyl-transferring)] phosphotransferase | ATP + a branched-chain 2-keto acid dehydrogenase <-> ADP + a phosphorylated branched-chain 2-keto acid dehydrogenase | cytosol | - | L_digitata_M_contig18299_3_4 and L_digitata_M_contig32915_1_1 | -
myosin heavy chain kinase | a myosin heavy chain + ATP <-> a myosin-heavy chain-phosphate + ADP | cytosol | - | (L_digitata_M_contig17888_2_1) or (L_digitata_M_contig5351_1_1) or (L_digitata_M_contig20182_1_1) or (L_digitata_M_contig5776_2_2) or (L_digitata_M_contig64178_1_1) or (L_digitata_M_contig49851_4_1) or (L_digitata_M_contig126172_1_1 and L_digitata_M_contig102131_1_1) or (L_digitata_M_contig24959_1_1) | -
2.7.11.8-RXN | Fas-activated serine/threonine protein + ATP <-> Fas-activated serine/threonine phosphoprotein + ADP | cytosol | - | (L_digitata_M_contig15671_6_1 and L_digitata_M_contig22867_1_2) or (L_digitata_M_contig43174_1_1) or (L_digitata_M_contig17987_1_1) or (L_digitata_M_contig20027_1_1) or (L_digitata_M_contig8485_2_1) or (L_digitata_M_contig19879_1_1) or (L_digitata_M_contig19879_2_1 and L_digitata_M_contig19879_1_1) or (L_digitata_M_contig109846_1_1) or (L_digitata_M_contig5947_4_1) or (L_digitata_M_contig32421_1_1) or (L_digitata_M_contig25222_4_1) or (L_digitata_M_contig104906_2_1) or (L_digitata_M_contig20403_1_1) | -
2.7.11.9-RXN | Goodpasture antigen-binding protein + ATP <-> Goodpasture antigen-binding phosphoprotein + ADP | cytosol | - | (L_digitata_M_contig19879_2_1 and L_digitata_M_contig19879_1_1) or (L_digitata_M_contig109846_1_1) or (L_digitata_M_contig43174_1_1) or (L_digitata_M_contig19879_1_1) or (L_digitata_M_contig15671_6_1 and L_digitata_M_contig22867_1_2) or (L_digitata_M_contig17987_1_1) or (L_digitata_M_contig20027_1_1) or (L_digitata_M_contig8485_2_1) or (L_digitata_M_contig5947_4_1) or (L_digitata_M_contig32421_1_1) or (L_digitata_M_contig25222_4_1) or (L_digitata_M_contig104906_2_1) or (L_digitata_M_contig20403_1_1) | -
2.7.11.13-RXN | ATP + a [protein]-L-serine -> a [protein]-O-phospho-L-serine + H+ + ADP | cytosol | - | (L_digitata_M_contig126032_1_1 and L_digitata_M_contig58100_1_1) or (L_digitata_M_contig1483_1_1) or (L_digitata_M_contig1602_1_1) or (L_digitata_M_contig17049_1_1) or (L_digitata_M_contig109846_1_1) or (L_digitata_M_contig328_11_1) or (L_digitata_M_contig76026_1_1) or (L_digitata_M_contig19879_2_1 and L_digitata_M_contig19879_1_1) or (L_digitata_M_contig29559_1_1) or (L_digitata_M_contig32626_1_1) or (L_digitata_M_contig5212_4_1) or (L_digitata_M_contig14594_1_2) or (L_digitata_M_contig221_8_1) or (L_digitata_M_contig16523_1_1) or (L_digitata_M_contig6150_2_1) or (L_digitata_M_contig19080_1_1) or (L_digitata_M_contig2586_1_1 and L_digitata_M_contig1468_1_1) or (L_digitata_M_contig2411_8_1) or (L_digitata_M_contig682_7_1) or (L_digitata_M_contig29559_1_1 and L_digitata_M_contig29464_2_1) or (L_digitata_M_contig87444_1_1 and L_digitata_M_contig46162_1_1) or (L_digitata_M_contig876_1_1 and L_digitata_M_contig4937_1_2 and L_digitata_M_contig5141_1_1) or (L_digitata_M_contig86074_1_1) or (L_digitata_M_contig46297_1_1) or (L_digitata_M_contig17987_1_1) or (L_digitata_M_contig20448_2_2) or (L_digitata_M_contig43174_1_1) or (L_digitata_M_contig95093_1_1) or (L_digitata_M_contig35008_1_1 and L_digitata_M_contig53634_1_1 and L_digitata_M_contig93891_1_1 and L_digitata_M_contig44331_1_1 and L_digitata_M_contig31798_1_1 and L_digitata_M_contig77864_1_1 and L_digitata_M_contig38045_1_1 and L_digitata_M_contig103580_1_1 and L_digitata_M_contig119786_1_1 and L_digitata_M_contig69191_1_1 and L_digitata_M_contig37737_1_1 and L_digitata_M_contig95493_1_1 and L_digitata_M_contig117440_1_1 and L_digitata_M_contig1106_2_1 and L_digitata_M_contig77871_1_1 and L_digitata_M_contig11841_1_1 and L_digitata_M_contig13179_1_1 and L_digitata_M_contig137518_1_1 and L_digitata_M_contig94604_1_1 and L_digitata_M_contig30760_1_1 and L_digitata_M_contig78876_1_1 and L_digitata_M_contig20191_1_1 and L_digitata_M_contig38018_1_1 and L_digitata_M_contig29019_1_1 and L_digitata_M_contig151796_1_1 and L_digitata_M_contig41410_1_1 and L_digitata_M_contig115619_1_1 and L_digitata_M_contig92671_1_1 and L_digitata_M_contig69758_1_1 and L_digitata_M_contig108097_1_1 and L_digitata_M_contig6727_1_1 and L_digitata_M_contig12267_1_1 and L_digitata_M_contig115653_1_1 and L_digitata_M_contig3617_1_1 and L_digitata_M_contig23058_1_1 and L_digitata_M_contig94789_1_1) or (L_digitata_M_contig15671_6_1 and L_digitata_M_contig22867_1_2) or (L_digitata_M_contig8731_1_1) or (L_digitata_M_contig56507_1_1) or (L_digitata_M_contig3325_1_1) or (L_digitata_M_contig7658_4_1) or (L_digitata_M_contig31985_1_1) or (L_digitata_M_contig40130_1_1) or (L_digitata_M_contig19411_1_1) | -
MAP kinase kinase | ATP + a [mitogen-activated protein kinase]-L-threonine <-> a [mitogen-activated protein kinase] L-threonine phosphate + ADP + H+ | cytosol | - | (L_digitata_M_contig569_3_2) or (L_digitata_M_contig31998_1_1) or (L_digitata_M_contig51048_1_1) or (L_digitata_M_contig31998_1_1 and L_digitata_M_contig56578_1_1) or (L_digitata_M_contig21075_1_1) or (L_digitata_M_contig25914_1_1) or (L_digitata_M_contig4013_2_2) or (L_digitata_M_contig10550_1_1 and L_digitata_M_contig30781_1_1) or (L_digitata_M_contig81493_1_1 and L_digitata_M_contig3807_3_1 and L_digitata_M_contig20375_1_1 and L_digitata_M_contig7295_1_1 and L_digitata_M_contig70359_1_1 and L_digitata_M_contig94204_1_1 and L_digitata_M_contig59446_1_1) or (L_digitata_M_contig44536_2_1) or (L_digitata_M_contig34816_1_1) or (L_digitata_M_contig14987_1_1) or (L_digitata_M_contig4360_6_1) or (L_digitata_M_contig20375_1_1 and L_digitata_M_contig59446_1_1) or (L_digitata_M_contig144326_1_1) or (L_digitata_M_contig3674_2_1) or (L_digitata_M_contig6316_1_1) or (L_digitata_M_contig7295_1_1) or (L_digitata_M_contig3303_1_1) or (L_digitata_M_contig2961_1_1) or (L_digitata_M_contig23013_3_1) or (L_digitata_M_contig25914_1_1 and L_digitata_M_contig6316_1_1) or (L_digitata_M_contig62935_1_1) or (L_digitata_M_contig66496_2_1) or (L_digitata_M_contig8882_4_1) or (L_digitata_M_contig18358_1_1) or (L_digitata_M_contig44536_2_1 and L_digitata_M_contig51048_1_1 and L_digitata_M_contig21075_1_1) or (L_digitata_M_contig30062_2_1 and L_digitata_M_contig23013_3_1) or (L_digitata_M_contig62491_1_1) or (L_digitata_M_contig81418_1_1) or (L_digitata_M_contig103141_1_1) or (L_digitata_M_contig119431_1_1) | -
2.7.13.3-RXN | ATP + a [protein]-L-histidine -> H+ + a [protein]-N-phospho-L-histidine + ADP | cytosol | - | (L_digitata_M_contig90323_1_1) or (L_digitata_M_contig290_4_1) or (L_digitata_M_contig96836_1_1) or (L_digitata_M_contig65441_1_1) or (L_digitata_M_contig13481_1_1 and L_digitata_M_contig90323_1_1 and L_digitata_M_contig29036_1_1) or (L_digitata_M_contig19515_1_1) or (L_digitata_M_contig111045_1_1) or (L_digitata_M_contig84934_1_1 and L_digitata_M_contig107679_1_1 and L_digitata_M_contig49839_2_1 and L_digitata_M_contig86945_1_1 and L_digitata_M_contig110122_1_1 and L_digitata_M_contig104506_1_1 and L_digitata_M_contig56606_2_1 and L_digitata_M_contig78444_1_1 and L_digitata_M_contig115693_1_1) or (L_digitata_M_contig145799_1_1) or (L_digitata_M_contig68761_1_1 and L_digitata_M_contig149900_1_1) or (L_digitata_M_contig143366_1_1) or (L_digitata_M_contig54442_1_1 and L_digitata_M_contig29197_1_1 and L_digitata_M_contig87103_1_1) or (L_digitata_M_contig90724_1_1) or (L_digitata_M_contig100862_1_1) or (L_digitata_M_contig40472_2_1 and L_digitata_M_contig96080_1_1) or (L_digitata_M_contig130468_1_1) or (L_digitata_M_contig96284_1_1) or (L_digitata_M_contig121997_1_1) or (L_digitata_M_contig102780_1_1 and L_digitata_M_contig119723_1_1) or (L_digitata_M_contig49839_2_1) or (L_digitata_M_contig80124_1_1) or (L_digitata_M_contig113030_1_1) or (L_digitata_M_contig95170_1_1) or (L_digitata_M_contig77957_1_1 and L_digitata_M_contig92557_1_1) or (L_digitata_M_contig73013_1_1 and L_digitata_M_contig101702_1_1 and L_digitata_M_contig95313_1_1 and L_digitata_M_contig56550_1_1 and L_digitata_M_contig89493_1_1) or (L_digitata_M_contig68967_1_1 and L_digitata_M_contig111497_1_1 and L_digitata_M_contig118364_1_1 and L_digitata_M_contig33710_2_1 and L_digitata_M_contig129786_1_1) or (L_digitata_M_contig21390_1_1) or (L_digitata_M_contig5981_3_1) or (L_digitata_M_contig40198_1_1) or (L_digitata_M_contig2567_3_1) or (L_digitata_M_contig15116_2_1) or (L_digitata_M_contig8879_1_1 and L_digitata_M_contig60942_1_1) or (L_digitata_M_contig16956_1_1) or (L_digitata_M_contig10670_1_1) or (L_digitata_M_contig33466_3_1) or (L_digitata_M_contig19450_1_1 and L_digitata_M_contig84771_1_1) or (L_digitata_M_contig15269_1_1 and L_digitata_M_contig37366_1_1) or (L_digitata_M_contig32157_1_1 and L_digitata_M_contig5981_3_1) or (L_digitata_M_contig84771_1_1) or (L_digitata_M_contig2945_1_1) or (L_digitata_M_contig61716_2_1) or (L_digitata_M_contig150778_1_1) or (L_digitata_M_contig13835_2_1) or (L_digitata_M_contig7174_5_1) or (L_digitata_M_contig84664_1_1) or (L_digitata_M_contig92092_1_1 and L_digitata_M_contig79344_1_1) or (L_digitata_M_contig112346_1_1) or (L_digitata_M_contig145604_1_1) or (L_digitata_M_contig99576_1_1 and L_digitata_M_contig47770_1_1) or (L_digitata_M_contig92374_1_1 and L_digitata_M_contig123288_1_1) or (L_digitata_M_contig111497_1_1) or (L_digitata_M_contig84934_1_1 and L_digitata_M_contig110122_1_1) or (L_digitata_M_contig146569_1_1) or (L_digitata_M_contig142340_1_1) or (L_digitata_M_contig107770_1_1) or (L_digitata_M_contig145799_1_1 and L_digitata_M_contig127917_1_1) or (L_digitata_M_contig134372_1_1 and L_digitata_M_contig73013_1_1 and L_digitata_M_contig101702_1_1 and L_digitata_M_contig95313_1_1 and L_digitata_M_contig153641_1_1 and L_digitata_M_contig56550_1_1 and L_digitata_M_contig108554_1_1 and L_digitata_M_contig85310_1_1 and L_digitata_M_contig89493_1_1) or (L_digitata_M_contig142200_1_1) or (L_digitata_M_contig60755_3_1 and L_digitata_M_contig98213_1_1 and L_digitata_M_contig100573_1_1 and L_digitata_M_contig150529_1_1 and L_digitata_M_contig142200_1_1) or (L_digitata_M_contig17692_2_1) | -
GTP:AMP phosphotransferase | a nucleoside triphosphate + AMP <-> a nucleoside diphosphate + ADP | cytosol | - | (L_digitata_M_contig4601_1_1) or (L_digitata_M_contig144030_1_1 and L_digitata_M_contig71338_2_1) | -
2.7.7.8-RXN | a single-stranded RNA + phosphate <-> a single-stranded RNA + a nucleoside diphosphate | cytosol | - | (L_digitata_M_contig40187_1_1) or (L_digitata_M_contig21153_1_1) or (L_digitata_M_contig40187_3_1) or (L_digitata_M_contig26597_2_1) or (L_digitata_M_contig85578_1_1) or (L_digitata_M_contig132071_1_1 and L_digitata_M_contig126344_1_1) or (L_digitata_M_contig118126_1_1) or (L_digitata_M_contig73789_1_1 and L_digitata_M_contig132092_1_1 and L_digitata_M_contig146355_1_1) or (L_digitata_M_contig141461_1_1 and L_digitata_M_contig118126_1_1) or (L_digitata_M_contig26597_2_1 and L_digitata_M_contig132071_1_1 and L_digitata_M_contig126344_1_1) or (L_digitata_M_contig142368_1_1) or (L_digitata_M_contig150718_1_1) | -
nucleoside-diphosphatase | a nucleoside diphosphate + H2O -> a nucleoside 5'-monophosphate + phosphate + H+ | cytosol | - | (L_digitata_M_contig28792_1_1) or (L_digitata_M_contig31923_1_1) or (L_digitata_M_contig6768_5_1) or (L_digitata_M_contig12300_1_1) or (L_digitata_M_contig15577_2_1) or (L_digitata_M_contig31923_1_1 and L_digitata_M_contig38480_1_1) or (L_digitata_M_contig6768_5_1 and L_digitata_M_contig5613_1_1) or (L_digitata_M_contig5613_1_1) or (L_digitata_M_contig47269_1_3) or (L_digitata_M_contig38480_1_1) or (L_digitata_M_contig102652_1_1 and L_digitata_M_contig95822_2_1) or (L_digitata_M_contig47269_1_3 and L_digitata_M_contig12300_1_1) or (L_digitata_M_contig102652_1_1 and L_digitata_M_contig47269_1_3 and L_digitata_M_contig95822_2_1 and L_digitata_M_contig12300_1_1) | -
RXN-14473 | a nucleoside 5'-monophosphate + H2O -> a nucleoside + phosphate | cytosol | - | L_digitata_M_contig90266_1_1 | -
NDP-glucose:D-fructose 2-alpha-D-glucosyltransferase | a nucleoside diphosphate-glucose + D-fructofuranose <-> a nucleoside diphosphate + sucrose + H+ | cytosol | - | (L_digitata_M_contig55965_1_1 and L_digitata_M_contig117846_1_1) or (L_digitata_M_contig71788_1_1 and L_digitata_M_contig14619_3_1 and L_digitata_M_contig14619_2_1) or (L_digitata_M_contig71788_1_1) or (L_digitata_M_contig96075_1_1 and L_digitata_M_contig138725_1_1 and L_digitata_M_contig149074_1_1) or (L_digitata_M_contig117846_1_1) | -
a NDP-glucose glucosyl-3-phosphoglycerate synthase | an NDP-α-D-glucose + 3-phospho-D-glycerate <-> 2-O-(α-D-glucopyranosyl)-3-phospho-D-glycerate + a nucleoside diphosphate + H+ | cytosol | - | L_digitata_M_contig106019_2_1 | -
TRNA-NUCLEOTIDYLTRANSFERASE-RXN | a ribonucleic acid + phosphate <-> a nucleoside diphosphate + a ribonucleic acid | cytosol | - | (L_digitata_M_contig81269_2_1 and L_digitata_M_contig99845_2_1) or (L_digitata_M_contig138672_1_1) | -
Escherichia coli ribonuclease I' | a ribonucleic acid + H2O -> an [RNA]-3'-ribonucleoside-3'-phosphate + a 5'-hydroxy-ribonucleotide-3'-[RNA] + H+ | cytosol | - | (L_digitata_M_contig8545_5_1 and L_digitata_M_contig8545_4_1 and L_digitata_M_contig33376_1_1) or (L_digitata_M_contig15225_1_1) or (L_digitata_M_contig28809_4_1 and L_digitata_M_contig8545_4_1 and L_digitata_M_contig33376_1_1 and L_digitata_M_contig8545_5_1) or (L_digitata_M_contig8545_5_1 and L_digitata_M_contig8545_4_1) or (L_digitata_M_contig33376_1_1) or (L_digitata_M_contig151767_1_1) or (L_digitata_M_contig49202_1_1) | -
RNA cyclase | an [RNA]-3'-ribonucleoside-3'-phosphate + ATP -> diphosphate + AMP + an [RNA]-3'-ribonucleoside-2',3'-cyclophosphate | cytosol | - | (L_digitata_M_contig25135_1_1) or (L_digitata_M_contig54843_1_1) or (L_digitata_M_contig216_2_1) or (L_digitata_M_contig2798_1_1) or (L_digitata_M_contig54291_1_1 and L_digitata_M_contig2383_2_1) | -
RXN-15952 | an [RNA]-3'-ribonucleoside-2',3'-cyclophosphate + H2O -> an [RNA]-3'-ribunucleoside-2'-phosphate + H+ | cytosol | - | L_digitata_M_contig90540_1_1 | -
RXN-17911 | an [RNA]-3'-ribonucleoside-2',3'-cyclophosphate + H2O -> an [RNA]-3'-ribonucleoside-3'-phosphate + H+ | cytosol | - | - | -
DNA-DIRECTED-RNA-POLYMERASE-RXN | a nucleoside triphosphate + a ribonucleic acid -> diphosphate + a ribonucleic acid | cytosol | - | (L_digitata_M_contig12242_1_1) or (L_digitata_M_contig51547_1_1 and L_digitata_M_contig132255_1_1) or (L_digitata_M_contig78856_2_1) or (L_digitata_M_contig12652_1_1) or (L_digitata_M_contig69745_1_1 and L_digitata_M_contig131810_1_1 and L_digitata_M_contig132539_1_1 and L_digitata_M_contig152661_1_1) or (L_digitata_M_contig20556_1_1) or (L_digitata_M_contig14501_2_1 and L_digitata_M_contig14501_3_1 and L_digitata_M_contig74276_1_1) or (L_digitata_M_contig26101_1_1) or (L_digitata_M_contig76120_1_1 and L_digitata_M_contig122275_1_1 and L_digitata_M_contig35977_1_1 and L_digitata_M_contig149661_1_1 and L_digitata_M_contig151789_1_1) or (L_digitata_M_contig1691_1_1) or (L_digitata_M_contig12620_1_1) or (L_digitata_M_contig21250_2_1 and L_digitata_M_contig68_6_2 and L_digitata_M_contig13533_1_1) or (L_digitata_M_contig6754_2_1) or (L_digitata_M_contig108270_1_1 and L_digitata_M_contig57389_1_1 and L_digitata_M_contig46180_1_2 and L_digitata_M_contig23042_2_1 and L_digitata_M_contig30700_1_1 and L_digitata_M_contig33535_1_1 and L_digitata_M_contig44236_1_1 and L_digitata_M_contig33535_4_1) or (L_digitata_M_contig51126_1_2) or (L_digitata_M_contig13533_1_1) or (L_digitata_M_contig68_6_2) or (L_digitata_M_contig53341_1_1) or (L_digitata_M_contig30700_1_1) or (L_digitata_M_contig28085_1_1) or (L_digitata_M_contig14907_1_1) or (L_digitata_M_contig1691_2_1) or (L_digitata_M_contig9653_4_1) or (L_digitata_M_contig57389_1_1) or (L_digitata_M_contig10618_1_1 and L_digitata_M_contig11048_1_1 and L_digitata_M_contig57202_1_1) or (L_digitata_M_contig1691_3_1) or (L_digitata_M_contig2599_1_1) or (L_digitata_M_contig535_1_1) or (L_digitata_M_contig85461_1_1) or (L_digitata_M_contig6142_1_1) or (L_digitata_M_contig22624_1_1) or (L_digitata_M_contig64053_1_2) or (L_digitata_M_contig3721_1_1 and L_digitata_M_contig2372_1_4) or (L_digitata_M_contig41451_1_1) or (L_digitata_M_contig21250_2_1) or (L_digitata_M_contig5276_6_1) or (L_digitata_M_contig9543_7_1) or (L_digitata_M_contig50438_1_2) or (L_digitata_M_contig4689_4_2) or (L_digitata_M_contig2090_6_2) or (L_digitata_M_contig27280_1_1) or (L_digitata_M_contig25592_2_1) or (L_digitata_M_contig13123_1_1) or (L_digitata_M_contig10295_4_1) or (L_digitata_M_contig12535_1_2) or (L_digitata_M_contig2372_1_4) or (L_digitata_M_contig108270_1_1) or (L_digitata_M_contig58243_1_1 and L_digitata_M_contig43443_1_1) or (L_digitata_M_contig21521_1_1) or (L_digitata_M_contig11048_1_1) or (L_digitata_M_contig77384_1_1) or (L_digitata_M_contig51126_1_2 and L_digitata_M_contig82789_1_1) or (L_digitata_M_contig90970_1_1 and L_digitata_M_contig52978_2_1 and L_digitata_M_contig53774_1_1 and L_digitata_M_contig14907_1_1) or (L_digitata_M_contig16989_1_1) or (L_digitata_M_contig6590_1_1) or (L_digitata_M_contig243_1_1) or (L_digitata_M_contig101950_1_1) or (L_digitata_M_contig14501_2_1 and L_digitata_M_contig14501_3_1 and L_digitata_M_contig64053_1_2 and L_digitata_M_contig74276_1_1 and L_digitata_M_contig41451_1_1) or (L_digitata_M_contig3091_6_1) or (L_digitata_M_contig108270_1_1 and L_digitata_M_contig57389_1_1 and L_digitata_M_contig46180_1_2 and L_digitata_M_contig23042_2_1 and L_digitata_M_contig33535_1_1 and L_digitata_M_contig44236_1_1 and L_digitata_M_contig33535_4_1) or (L_digitata_M_contig684_1_1) or (L_digitata_M_contig7959_5_1) | -
ATP:polynucleotide adenylyltransferase | ATP + a ribonucleic acid -> diphosphate + a ribonucleic acid | cytosol | - | (L_digitata_M_contig4984_2_1) or (L_digitata_M_contig54290_1_1) or (L_digitata_M_contig6404_1_1) or (L_digitata_M_contig44171_1_1 and L_digitata_M_contig183_1_1 and L_digitata_M_contig48089_1_1) or (L_digitata_M_contig8478_2_1 and L_digitata_M_contig2036_1_1) or (L_digitata_M_contig5648_1_1) or (L_digitata_M_contig11706_1_1) or (L_digitata_M_contig51408_1_1) or (L_digitata_M_contig25387_1_1) or (L_digitata_M_contig1441_2_1) or (L_digitata_M_contig3533_2_1) or (L_digitata_M_contig57251_3_1) or (L_digitata_M_contig5791_2_1) or (L_digitata_M_contig12031_1_1) or (L_digitata_M_contig1011_1_1) or (L_digitata_M_contig20092_1_1) or (L_digitata_M_contig7149_1_1) or (L_digitata_M_contig34283_1_1) or (L_digitata_M_contig141150_1_1 and L_digitata_M_contig114247_2_1 and L_digitata_M_contig138927_1_1 and L_digitata_M_contig152836_2_1) or (L_digitata_M_contig54290_1_1 and L_digitata_M_contig99731_1_1 and L_digitata_M_contig60372_1_1) or (L_digitata_M_contig1441_2_1 and L_digitata_M_contig20092_1_1 and L_digitata_M_contig1441_1_1) or (L_digitata_M_contig101420_1_1 and L_digitata_M_contig72655_2_1) or (L_digitata_M_contig72104_1_1 and L_digitata_M_contig24710_1_1) or (L_digitata_M_contig1441_1_1) or (L_digitata_M_contig7144_2_1) or (L_digitata_M_contig22089_1_1 and L_digitata_M_contig69892_1_1 and L_digitata_M_contig69923_1_1) or (L_digitata_M_contig38803_3_1 and L_digitata_M_contig23802_1_1) or (L_digitata_M_contig2329_2_1) or (L_digitata_M_contig42578_2_1) or (L_digitata_M_contig65297_1_1) or (L_digitata_M_contig43905_3_1) or (L_digitata_M_contig3775_1_1) or (L_digitata_M_contig49070_1_1) or (L_digitata_M_contig13055_1_1) or (L_digitata_M_contig14462_1_1) | -
RNA-DIRECTED-RNA-POLYMERASE-RXN | a ribonucleic acid + a nucleoside triphosphate <-> a ribonucleic acid + diphosphate | cytosol | - | (L_digitata_M_contig138464_1_1 and L_digitata_M_contig40676_1_1) or (L_digitata_M_contig707_1_2) or (L_digitata_M_contig25193_3_1 and L_digitata_M_contig19082_1_1) or (L_digitata_M_contig107464_1_1) or (L_digitata_M_contig51126_1_2 and L_digitata_M_contig82789_1_1) or (L_digitata_M_contig138464_1_1) or (L_digitata_M_contig40676_1_1) or (L_digitata_M_contig88090_1_1) or (L_digitata_M_contig13581_1_1) or (L_digitata_M_contig6371_1_1) or (L_digitata_M_contig41138_1_1) or (L_digitata_M_contig62530_1_1) | -
RNA uridylyltransferase | a ribonucleic acid + UTP <-> a ribonucleic acid + diphosphate | cytosol | - | (L_digitata_M_contig4608_2_2 and L_digitata_M_contig3065_3_1) or (L_digitata_M_contig41362_1_1) or (L_digitata_M_contig105894_1_1) or (L_digitata_M_contig1920_2_1) or (L_digitata_M_contig25808_1_1) or (L_digitata_M_contig47436_1_1) or (L_digitata_M_contig4608_2_2) or (L_digitata_M_contig20582_1_1) or (L_digitata_M_contig49283_1_2) or (L_digitata_M_contig50766_1_1) or (L_digitata_M_contig50766_1_1 and L_digitata_M_contig49283_1_2) or (L_digitata_M_contig105894_1_1 and L_digitata_M_contig41362_1_1 and L_digitata_M_contig50766_1_1 and L_digitata_M_contig49283_1_2) or (L_digitata_M_contig41362_1_1 and L_digitata_M_contig50766_1_1 and L_digitata_M_contig49283_1_2) or (L_digitata_M_contig23077_1_1) | -
UDP-N-acetylglucosamine-lysosomal-enzyme N-acetylglucosaminephosphotransferase | UDP-N-acetyl-α-D-glucosamine + an α-D-Man-(1→2)-α-D-Man-(1→2)-α-D-Man-(1→3)-[α-D-Man-(1→2)-α-D-Man-(1→3)-[α-D-Man-(1→6)]-α-D-Man-(1→6)]-β-D-Man-(1→4)-β-D-GlcNAc-(1→4)-α-D-GlcNAc-L-asparaginyl-[lysosomal protein] -> an α-D-GlcNAc-(phospho)-6-α-D-Man-(1→2)-α-D-Man-(1→2)-α-D-Man-(1→3)-[α-D-Man-(1→2)-α-D-Man-(1→3)-[α-D-Man-(1→6)]-α-D-Man-(1→6)]-β-D-Man-(1→4)-β-D-GlcNAc-(1→4)-α-D-GlcNAc-L-asparaginyl-[lysosomal protein] + UMP + H+ | cytosol | - | (L_digitata_M_contig130818_1_1 and L_digitata_M_contig19535_2_1) or (L_digitata_M_contig36485_1_1) or (L_digitata_M_contig974_2_1 and L_digitata_M_contig2839_1_1) or (L_digitata_M_contig130818_1_1) or (L_digitata_M_contig19535_2_1) | -
2-acetamido-2-deoxy-alpha-D-glucose 1-phosphodiester acetamidodeoxyglucohydrolase | an α-D-GlcNAc-(phospho)-6-α-D-Man-(1→2)-α-D-Man-(1→2)-α-D-Man-(1→3)-[α-D-Man-(1→2)-α-D-Man-(1→3)-[α-D-Man-(1→6)]-α-D-Man-(1→6)]-β-D-Man-(1→4)-β-D-GlcNAc-(1→4)-α-D-GlcNAc-L-asparaginyl-[lysosomal protein] + H2O -> a 3-phospho-α-D-Man-(1→2)-α-D-Man-(1→2)-α-D-Man-(1→3)-[α-D-Man-(1→2)-α-D-Man-(1→3)-[α-D-Man-(1→6)]-α-D-Man-(1→6)]-β-D-Man-(1→4)-β-D-GlcNAc-(1→4)-α-D-GlcNAc-L-asparaginyl-[lysosomal protein] + N-acetyl-β-D-glucosamine + H+ | cytosol | - | (L_digitata_M_contig59802_1_1) or (L_digitata_M_contig39431_2_1) or (L_digitata_M_contig59802_1_1 and L_digitata_M_contig77078_1_1) | -
N-acetyl-β-D-glucosamine 2-epimerase | N-acetyl-β-D-mannosamine <-> N-acetyl-β-D-glucosamine | cytosol | - | L_digitata_M_contig68110_1_1 | -
1-Carboxyvinyl carboxyphosphonate phosphorylmutase (decarboxylating) | 1-carboxyvinyl carboxyphosphonate + H+ <-> CO2 + 3-(hydroxyphosphinoyl)pyruvate | cytosol | - | L_digitata_M_contig2110_2_1 | -
ATP:alpha-glucan, water phosphotransferase | an α-D-glucan + H2O + ATP -> [6-O-phospho-α-glucan] + AMP + phosphate + 2 H+ | cytosol | - | (L_digitata_M_contig8356_2_1) or (L_digitata_M_contig6609_1_1) | -
(S)-3-Hydroxybutanoyl-CoA:NADP+ oxidoreductase | acetoacetyl-CoA + NADPH + H+ -> (S)-3-hydroxybutanoyl-CoA + NADP+ | cytosol | - | (L_digitata_M_contig131191_1_1) or (L_digitata_M_contig113283_1_1) or (L_digitata_M_contig45298_2_1) or (L_digitata_M_contig145626_1_1) or (L_digitata_M_contig111310_2_1) | -
acylglycerol lipase | a 1-acyl-sn-glycerol + H2O -> glycerol + a fatty acid + H+ | cytosol | - | (L_digitata_M_contig57854_1_1 and L_digitata_M_contig22593_2_1 and L_digitata_M_contig11064_2_1) or (L_digitata_M_contig21426_1_1) or (L_digitata_M_contig140509_1_1 and L_digitata_M_contig20564_1_1) | -